Pyridoxal 5'-phosphate salvage in Runella rosea

Class: Cofactor metabolism. Proteins placed by automatic annotation (unreviewed entries).

Sub-pathway: pyridoxal 5'-phosphate from pyridoxine 5'-phosphate
Step 1 of 1: pyridoxal 5'-phosphate synthase (EC 1.4.3.5). Genes: pdxH (DR864_03560, A0A344TE05)
  pyridoxine 5'-phosphate + O2 = pyridoxal 5'-phosphate + H2O2 [RHEA:15149]
  pyridoxamine 5'-phosphate + O2 + H2O = pyridoxal 5'-phosphate + H2O2 + NH4(+) [RHEA:15817]
